Pathway: alpha-Linolenic acid metabolism - Columba livia (rock pigeon)
KEGG pathway clv00592
Organism: Columba livia (rock pigeon) (Eukaryotes > Animals > Birds > other Neoaves)
Genes are placed on KEGG's reference pathway by orthology. The organism may not use every step.
Class: Metabolism > Lipid metabolism

Reactions:
  OPC8-CoA => trans-2-Enoyl-OPC8-CoA. OPC8-CoA + FAD <=> trans-2-Enoyl-OPC8-CoA + FADH2 (R07888, EC 1.3.3.6). Catalysed by acyl-CoA oxidase: ACOX3 (102090446), ACOX1 (102091425).
  3-Oxo-OPC8-CoA => OPC6-CoA. OPC6-CoA + Acetyl-CoA <=> CoA + 3-Oxo-OPC8-CoA (R07891, EC 2.3.1.16). Catalysed by acetyl-CoA acyltransferase 1: ACAA1 (102088336).
  OPC6-CoA => trans-2-Enoyl-OPC6-CoA. OPC6-CoA + FAD <=> trans-2-Enoyl-OPC6-CoA + FADH2 (R07892, EC 1.3.3.6). Catalysed by acyl-CoA oxidase: ACOX3, ACOX1.
  3-Oxo-OPC6-CoA => OPC4-CoA. OPC4-CoA + Acetyl-CoA <=> CoA + 3-Oxo-OPC6-CoA (R07895, EC 2.3.1.16). Catalysed by acetyl-CoA acyltransferase 1: ACAA1.
  OPC4-CoA => trans-2-Enoyl-OPC4-CoA. OPC4-CoA + FAD <=> trans-2-Enoyl-OPC4-CoA + FADH2 (R07896, EC 1.3.3.6). Catalysed by acyl-CoA oxidase: ACOX3, ACOX1.
  3-Oxo-OPC4-CoA => (+)-7-Isojasmonic acid CoA. (+)-7-Isojasmonic acid CoA + Acetyl-CoA <=> CoA + 3-Oxo-OPC4-CoA (R07899, EC 2.3.1.16). Catalysed by acetyl-CoA acyltransferase 1: ACAA1.
  (9Z,12Z,15Z)-Octadecatrienoic acid => Stearidonic acid. (9Z,12Z,15Z)-Octadecatrienoic acid + Reduced acceptor + Oxygen <=> Stearidonic acid + Acceptor + 2 H2O (R07861, EC 1.14.19.-). Catalysed by acyl-CoA 6-desaturase (Delta-6 desaturase): FADS2 (102098615).
  Phosphatidylcholine => (9Z,12Z,15Z)-Octadecatrienoic acid. Phosphatidylcholine + H2O <=> 1-Acyl-sn-glycero-3-phosphocholine + (9Z,12Z,15Z)-Octadecatrienoic acid (R07859, EC 3.1.1.4). Catalysed by secretory phospholipase A2: PLA2G1B (102084025), PLA2G10 (102087346), 102089315, PLA2G12A (102092621), 102094603, 102095909, PLA2G12B (102096918); phospholipase B1, membrane-associated: PLB1 (102089442); cytosolic phospholipase A2: 102083415, 102083603, 102083779, 102083959, 102084148, PLA2G4A (102089078), 102094352, PLA2G4F (102094527), 102098523; calcium-independent phospholipase A2: PLA2G6 (102095923).
